Pathway: Pentose and glucuronate interconversions - Streptomyces gardneri
KEGG pathway sgx00040
Organism: Streptomyces gardneri (Prokaryotes > Bacteria > Actinomycetota > Streptomyces)
Derived from the reference map by orthology, which does not show that the pathway is active here.
Class: Metabolism > Carbohydrate metabolism

[Reactions]
- UDP-glucose <=> UDP-glucuronate. UDP-glucose + H2O + 2 NAD+ <=> UDP-glucuronate + 2 NADH + 2 H+ (R00286, EC 1.1.1.22). Catalysed by UDPglucose 6-dehydrogenase: H4W23_01980, H4W23_16100.
- D-Xylulose <=> D-Xylulose 5-phosphate. ATP + D-Xylulose <=> ADP + D-Xylulose 5-phosphate (R01639, EC 2.7.1.17). Catalysed by xylulokinase: xylB (H4W23_33935), H4W23_13300.
- Pectin => Pectate. Pectin + n H2O <=> n Methanol + Pectate (R02362, EC 3.1.1.11). Catalysed by pectinesterase: H4W23_33665.
- D-Glucose 1-phosphate => UDP-glucose. UTP + D-Glucose 1-phosphate <=> Diphosphate + UDP-glucose (R00289, EC 2.7.7.9). Catalysed by UTP--glucose-1-phosphate uridylyltransferase: galU (H4W23_16995).
- L-Xylulose <=> L-Xylulose 1-phosphate. ATP + L-Xylulose <=> ADP + L-Xylulose 1-phosphate (R01902, EC 2.7.1.5). Catalysed by rhamnulokinase: H4W23_33905.
- L-Xylulose <=> L-Lyxose (R01906, EC 5.3.1.-). Catalysed by L-rhamnose isomerase / sugar isomerase: rhaI (H4W23_33915).
- 2,5-Dioxopentanoate => 2-Oxoglutarate. 2,5-Dioxopentanoate + NAD+ + H2O <=> 2-Oxoglutarate + NADH + H+ (R11768, EC 1.2.1.-). Catalysed by alpha-ketoglutaric semialdehyde dehydrogenase: H4W23_02795.
- D-Xylose <=> D-Xylulose (R01432, EC 5.3.1.5). Catalysed by xylose isomerase: xylA (H4W23_33930).
- Pectate => 4-(4-Deoxy-alpha-D-gluc-4-enuronosyl)-D-galacturonate. Pectate <=> 4-(4-Deoxy-alpha-D-gluc-4-enuronosyl)-D-galacturonate + Pectate (R02361, EC 4.2.2.2). Catalysed by pectate lyase: H4W23_33670, H4W23_37040; pectate lyase: H4W23_12470.
- D-Ribulose 5-phosphate <=> D-Xylulose 5-phosphate (R01529, EC 5.1.3.1). Catalysed by ribulose-phosphate 3-epimerase: rpe (H4W23_07225).
- D-Ribulose <=> D-Ribulose 5-phosphate. ATP + D-Ribulose <=> ADP + D-Ribulose 5-phosphate (R01526, EC 2.7.1.16). Catalysed by L-ribulokinase: araB (H4W23_03205).
- L-Arabinose <=> L-Ribulose (R01761, EC 5.3.1.4). Catalysed by L-arabinose isomerase: araA (H4W23_03200).
- L-Ribulose <=> L-Ribulose 5-phosphate. ATP + L-Ribulose <=> ADP + L-Ribulose 5-phosphate (R02439, EC 2.7.1.16). Catalysed by L-ribulokinase: araB.
- L-Ribulose 5-phosphate <=> D-Xylulose 5-phosphate (R05850, EC 5.1.3.4). Catalysed by L-ribulose-5-phosphate 4-epimerase: araD (H4W23_03195).
